Adenosylcobalamin biosynthesis in Methanohalophilus portucalensis FDF-1

Class: Cofactor biosynthesis. Proteins placed by automatic annotation (unreviewed entries).

Sub-pathway: cob(II)yrinate a,c-diamide from sirohydrochlorin (anaerobic route)
Step 1 of 10: sirohydrochlorin cobaltochelatase (EC 4.99.1.3); sirohydrochlorin nickelchelatase (EC 4.99.1.11). Genes: cbiX (SAMN06264941_1634, A0A1L9C4E8)
  Co-sirohydrochlorin + 2 H(+) = sirohydrochlorin + Co(2+) [RHEA:15893]
  Ni-sirohydrochlorin + 2 H(+) = sirohydrochlorin + Ni(2+) [RHEA:52796]
Step 6 of 10: cobalt-precorrin-5B (C(1))-methyltransferase (EC 2.1.1.195). Genes: cbiD (SAMN06264941_2123, A0A1L9C1L6)
  Co-precorrin-5B + S-adenosyl-L-methionine = Co-precorrin-6A + S-adenosyl-L-homocysteine [RHEA:26285]
Step 8 of 10: cobalt-precorrin-6B (C(15))-methyltransferase [decarboxylating] (EC 2.1.1.196). Genes: cbiT (SAMN06264941_1551, A0A1L9C4N1)
  Co-precorrin-6B + S-adenosyl-L-methionine = Co-precorrin-7 + S-adenosyl-L-homocysteine + CO2 [RHEA:36067]
Step 10 of 10: cobyrinate a,c-diamide synthase (glutamine-hydrolyzing) (EC 6.3.5.11); Ni-sirohydrochlorin a,c-diamide synthase (EC 6.3.5.12). Genes: cbiA (SAMN06264941_1630, A0A1L9C4G6), cbiA (SAMN06264941_0681, A0A1L9C5S2)
  cob(II)yrinate + 2 L-glutamine + 2 ATP + 2 H2O = cob(II)yrinate a,c diamide + 2 L-glutamate + 2 ADP + 2 phosphate + 2 H(+) [RHEA:26289]
  Ni-sirohydrochlorin + 2 L-glutamine + 2 ATP + 2 H2O = Ni-sirohydrochlorin a,c-diamide + 2 L-glutamate + 2 ADP + 2 phosphate + 2 H(+) [RHEA:52896]

Sub-pathway: adenosylcobalamin from cob(II)yrinate a,c-diamide
Step 7 of 7: adenosylcobinamide-GDP ribazoletransferase (EC 2.7.8.26). Genes: cobS (SAMN06264941_0765, A0A1L9C5H8)
  alpha-ribazole 5'-phosphate + adenosylcob(III)inamide-GDP = adenosylcob(III)alamin 5'-phosphate + GMP + H(+) [RHEA:23560]
  alpha-ribazole + adenosylcob(III)inamide-GDP = adenosylcob(III)alamin + GMP + H(+) [RHEA:16049]

Not placed at a step:
Other members. Genes: cbiM (SAMN06264941_2121, A0A1L9C1Q8), cbiN (SAMN06264941_2120, A0A1L9C1V9), SAMN06264941_2122 (A0A1L9C1Y1), SAMN06264941_1556 (A0A1L9C4J4), SAMN06264941_1557 (A0A1L9C4P3), cobQ (SAMN06264941_1550, A0A1L9C4X2), cobD (SAMN06264941_0767, A0A1L9C5I2)
